Organism: Stenotrophomonas beteli. Proteins placed by automatic annotation (unreviewed entries).

Member: phosphogluconate dehydratase (EC 4.2.1.12). Genes: edd (ARC23_01130, A0A0R0B927)
  6-phospho-D-gluconate = 2-dehydro-3-deoxy-6-phospho-D-gluconate + H2O [RHEA:17277]

Pathway: Entner-Doudoroff pathway (carbohydrate metabolism) in Stenotrophomonas beteli.
